Organism: Oryza alta
Source: MapMan bin assignment (PLAZA 5.0)

Genes assigned to this bin (1):
- GWHGAZTO035301

MapMan bin: Enzyme classification > EC_4 lyases > EC_4.1 carbon-carbon lyase
Identifier: 50.4.1
Parent bin: Enzyme classification > EC_4 lyases
